miR-150-5p (seed CUCCCAA)
Monodelphis domestica, TargetScanHuman 8.0

Members: mdo-miR-150-5p UCUCCCAACCCUUGUACCAGAGU

Method: default predictions from seed matches in 3' UTRs; a lower score predicts stronger repression; sites lie in this species' sequence aligned to the human 3' UTR, and genes are matched by the human symbol

Cumulative weighted context++ score -0.4 or lower (4):
WTAP MYB HMGA2 ARMC12

Score from -0.4 to -0.2 (18):
ARFGAP1, PRKAR1A, ZEB1, CACNA1G, GOSR1, LOC100029343, STYXL1, PDIA6, BASP1, CAMLG, NXPH3, DYNLT1, RASGEF1A, NDC1, DCAF6, KIAA0087, RORB, MTCH2

Score weaker than -0.2, or not scored (83):
ABI2, ACBD3, ADAM19, ADCYAP1, AEBP2, AGO3, AHSA2P, ANGEL1, ARIH2, ATP8A2, C6orf120, CACNG1, CALU, CBL, CCNG2, CDAN1, CEP128, CHCHD7, CLCN6, CMIP, CNNM2, CPEB4, CSNK1A1, CTNNB1, CYB561D1,
DUSP13, DYRK1A, EIF4B, EIF4E, EP300, ERP44, FBXW11, FDXR, FIGN, FOXP1, FTO, GLG1, GRHL2, GSK3B, HNRNPH3, HNRNPU, IGF2BP1, IL1RAPL1, IRF2BP2, ITSN1, KDM2A, KLHL3, LMO4, MAP1B, MBTD1,
MEFV, MGA, MMP16, MTCL3, NALCN, NDOR1, NEFM, NFASC, ONECUT2, PAK1, PFN2, PPP2CB, PRICKLE2, PSMD11, PTBP2, PTP4A1, RC3H1, RIMS2, SCP2, SEPHS1, SRGAP3, TBC1D20, TENT4B, TMEM107, TRPS1,
UBE2E3, UBFD1, UPF1, UST, VCP, ZBTB7A, ZBTB7C, ZFP91
